Autophagy - other - Saccoglossus kowalevskii (acorn worm)
KEGG pathway sko04136
Organism: Saccoglossus kowalevskii (acorn worm) (Eukaryotes > Animals > other Deuterostomes > Hemichordates)
The steps and any description are KEGG's general ones. This genome's genes are matched to them by orthology.
Class: Cellular Processes > Transport and catabolism

## Interactions and regulation (reference wiring, genes placed by orthology)
  Rptor binds TOR.
  TOR binds 100376733 [MLST8].
  The complex of Rptor + TOR + 100376733 [MLST8] inhibits the complex of 100329061 [ULK2] + 100372470 [ATG13] + 102808612 [ATG101] by phosphorylation.
  The complex of Rptor + TOR + 100376733 [MLST8] activates 100367818 [IGBP1].
  100367818 [IGBP1] activates 100374420 [PPP2C].
  100374420 [PPP2C] inhibits the complex of 100329061 [ULK2] + 100372470 [ATG13] + 102808612 [ATG101] by dephosphorylation.
  100329061 [ULK2] activates 100372470 [ATG13].
  100372470 [ATG13] binds 102808612 [ATG101].
  100370178 [PIK3C3]/100375792 [PIK3C3] activates 1-Phosphatidyl-D-myo-inositol by phosphorylation.
  100374111 [ATG10L] activates 100369330 [ATG12].
  100374644 [ATG5] binds 100369330 [ATG12].
  100370562 [ATG16L1] binds the complex of 100369330 [ATG12] + 100374644 [ATG5].
  The complex of 100370562 [ATG16L1] + 100369330 [ATG12] + 100374644 [ATG5] indirectly activates GABArap/100369145 [GABARAP].
  100375909 [ATG4]/100377091 [ATG4] activates GABArap/100369145 [GABARAP].
  100375909 [ATG4]/100377091 [ATG4] inhibits the complex of GABArap/100369145 [GABARAP] + Phosphatidylethanolamine.
  102803978 [ATG7] activates 100369330 [ATG12] and GABArap/100369145 [GABARAP].

## Genes
  Rptor (100329056): regulatory associated protein of MTOR, complex 1 [K07204]
  TOR (100329005): target of rapamycin [K07203; EC 2.7.11.1]
  100376733: target of rapamycin complex subunit lst8-like [K08266]
  100329061: Unc51-like kinase [K08269; EC 2.7.11.1]
  100372470: autophagy-related protein 13-like [K08331]
  102808612: autophagy-related protein 101-like [K19730]
  100367818: immunoglobulin-binding protein 1-like [K17606]
  100374420: serine/threonine-protein phosphatase 2A catalytic subunit beta isoform-like [K04382; EC 3.1.3.16]
  100369591: autophagy-related protein 9A-like [K17907]
  100377229: autophagy-related protein 2 homolog B-like [K17906]
  102804291: autophagy-related protein 2 homolog B-like [K17906]
  100367633: WD repeat domain phosphoinositide-interacting protein 2-like [K17908]
  102804749: beclin-1-like [K08334]
  100370178: phosphatidylinositol 3-kinase catalytic subunit type 3-like [K00914; EC 2.7.1.137]
  100375792: phosphatidylinositol 4-phosphate 3-kinase C2 domain-containing subunit alpha-like [K00914; EC 2.7.1.137]
  100368721: phosphoinositide 3-kinase regulatory subunit 4-like [K08333; EC 2.7.11.1]
  100369330: ubiquitin-like protein ATG12-like [K08336]
  100374644: autophagy protein 5-like [K08339]
  100370562: autophagy-related protein 16-1-like [K17890]
  102803978: ubiquitin-like modifier-activating enzyme ATG7-like [K08337]
  100374111: ubiquitin-like-conjugating enzyme ATG10-like [K17888]
  GABArap (100329086): GABA(A) receptor-associated protein [K08341]
  100369145: gamma-aminobutyric acid receptor-associated protein-like 2-like [K08341]
  100375909: cysteine protease ATG4B-like [K08342; EC 3.4.22.-]
  100377091: cysteine protease ATG4D-like [K08342; EC 3.4.22.-]
